Guanine degradation in Georgenia muralis

Class: Purine metabolism. Proteins placed by automatic annotation (unreviewed entries).

Sub-pathway: xanthine from guanine
Step 1 of 1: guanine deaminase (EC 3.5.4.3). Genes: EDD32_3418 (A0A3N4Z653)
  guanine + H2O + H(+) = xanthine + NH4(+) [RHEA:14665]
